Organism: Parashewanella spongiae. Proteins placed by automatic annotation (unreviewed entries).

Other members. Genes: D5R81_17915 (A0A3A6TXZ2)

Pathway: L-tyrosine biosynthesis (amino-acid biosynthesis) in Parashewanella spongiae.
